# Virion - Flavivirus and Alphavirus - Camelus dromedarius (Arabian camel)
KEGG pathway cdk03264
Organism: Camelus dromedarius (Arabian camel) (Eukaryotes > Animals > Mammals > Artiodactyla)
Derived from the reference map by orthology, which does not show that the pathway is active here.
Class: Genetic Information Processing > Information processing in viruses

Genes:
- TYRO3 (105096852): tyrosine-protein kinase receptor TYRO3 [K05116; EC 2.7.10.1]
- CD209 (105087570): CD209 antigen-like protein E [K06563]
- PHB1 (105106365): prohibitin [K17080]
- 105106488: prohibitin-like [K17080]
- 116157905: prohibitin [K17080]
- HAVCR1 (105095144): hepatitis A virus cellular receptor 1 [K20413]
- MXRA8 (105105573): matrix remodeling-associated protein 8 [K24402]
